KBase model GCF_000517625.1: Glyoxylate and dicarboxylate metabolism
Organism: Halostagnicola larsenii XH-48
8 reactions and 15 genes.
The model file names no subsystems; reactions are grouped by the subsystem or pathway that their identifiers have in BiGG, VMH, KEGG or MetaCyc, so a group may be only a fragment of its pathway.

reaction | equation | compartment | EC | gene rule | PMID
hydroxypyruvate aldose-ketose-isomerase | Hydroxypyruvate <-> Tartronate semialdehyde | cytosol | 5.3.1.22 | HALLA_RS14780 | -
hydrogen-peroxide:hydrogen-peroxide oxidoreductase | 2 H2O2 -> 2 H2O + O2 | cytosol | 1.11.1.21, 1.11.1.6 | katG and HALLA_RS01850 | -
4-hydroxy-2-oxoglutarate glyoxylate-lyase (pyruvate-forming) | 4-Hydroxy-2-oxoglutarate <-> Pyruvate + Glyoxalate | cytosol | 4.1.3.16, 4.1.3.42 | HALLA_RS15965 | -
aldehyde dehydrogenase (glyoxylate, NAD) | H2O + NAD + Glyoxalate <-> NADH + 2 H+ + Oxalate | cytosol | - | xacF and HALLA_RS14430 and HALLA_RS18080 and HALLA_RS18050 and HALLA_RS15940 and HALLA_RS09020 and xacF and HALLA_RS18285 and xacF | -
glyoxylate carboxy-lyase (dimerizing; tartronate-semialdehyde-forming) | 2 Glyoxalate + H+ -> CO2 + Tartronate semialdehyde | cytosol | 4.1.1.47 | - | -
10-Formyltetrahydrofolate amidohydrolase | H2O + 10-Formyltetrahydrofolate -> Formate + H+ + Tetrahydrofolate | cytosol | 3.5.1.10 | HALLA_RS18205 and HALLA_RS01865 | -
Formate:NAD+ oxidoreductase | NAD + Formate -> NADH + CO2 | cytosol | 1.17.1.9, 1.2.1.2 | fdhF | -
2-Phosphoglycolate phosphohydrolase | H2O + 2-Phosphoglycolate -> Phosphate + Glycolate | cytosol | 3.1.3.18 | HALLA_RS11530 | -

Genes: HALLA_RS14780, xacF, HALLA_RS14430, HALLA_RS18080, HALLA_RS18050, HALLA_RS15940, HALLA_RS09020, HALLA_RS18285, katG, HALLA_RS01850, HALLA_RS15965, HALLA_RS18205, HALLA_RS01865, fdhF, HALLA_RS11530